Organism: Carica papaya
Source: MapMan bin assignment (PLAZA 5.0)

Chloroplast (45):
Cpa.g.sc10.247, Cpa.g.sc107.80, Cpa.g.sc107.83, Cpa.g.sc116.57, Cpa.g.sc117.91, Cpa.g.sc148.47, Cpa.g.sc157.14, Cpa.g.sc157.20, Cpa.g.sc162.36, Cpa.g.sc173.16, Cpa.g.sc18.211, Cpa.g.sc189.28, Cpa.g.sc190.3, Cpa.g.sc20.115, Cpa.g.sc2033.1, Cpa.g.sc217.9, Cpa.g.sc33.189, Cpa.g.sc34.105, Cpa.g.sc362.2, Cpa.g.sc369.3, Cpa.g.sc37.176, Cpa.g.sc382.2, Cpa.g.sc3885.1, Cpa.g.sc423.5, Cpa.g.sc46.167,
Cpa.g.sc46.61, Cpa.g.sc47.64, Cpa.g.sc49.11, Cpa.g.sc5.5, Cpa.g.sc52.30, Cpa.g.sc57.15, Cpa.g.sc62.103, Cpa.g.sc63.43, Cpa.g.sc64.147, Cpa.g.sc65.92, Cpa.g.sc652.5, Cpa.g.sc74.2, Cpa.g.sc74.4, Cpa.g.sc75.6, Cpa.g.sc81.103, Cpa.g.sc9.215, Cpa.g.sc9.287, Cpa.g.sc91.7, Cpa.g.sc938.2, Cpa.g.sc97.36

Mitochondrion (28):
Cpa.g.sc54.55, Cpa.g.sc12.165, Cpa.g.sc5.224, Cpa.g.sc2.381, Cpa.g.sc1.157, Cpa.g.sc53.30, Cpa.g.sc37.107, Cpa.g.sc85.89, Cpa.g.sc81.150, Cpa.g.sc25.83, Cpa.g.sc95.29, Cpa.g.sc78.20, Cpa.g.sc96.4, Cpa.g.sc1.159, Cpa.g.sc19.146, Cpa.g.sc171.16, Cpa.g.sc116.72, Cpa.g.sc13.176, Cpa.g.sc25.82, Cpa.g.sc62.91, Cpa.g.sc12.167, Cpa.g.sc87.22, Cpa.g.sc14.50, Cpa.g.sc54.58, Cpa.g.sc117.76,
Cpa.g.sc81.94, Cpa.g.sc43.51, Cpa.g.sc247.4

Endoplasmic reticulum (21):
Cpa.g.c27001.3, Cpa.g.c37503, Cpa.g.sc103.47, Cpa.g.sc107.126, Cpa.g.sc13.108, Cpa.g.sc13.162, Cpa.g.sc146.40, Cpa.g.sc167.7, Cpa.g.sc170.26, Cpa.g.sc18.179, Cpa.g.sc4.218, Cpa.g.sc4.226, Cpa.g.sc435.3, Cpa.g.sc46.162, Cpa.g.sc52.142, Cpa.g.sc53.21, Cpa.g.sc64.83, Cpa.g.sc8.43, Cpa.g.sc84.48, Cpa.g.sc86.2, Cpa.g.sc9.355

Peroxisome (17):
Cpa.g.sc306.4, Cpa.g.sc770.1, Cpa.g.sc109.47, Cpa.g.sc12.52, Cpa.g.sc43.156, Cpa.g.sc441.4, Cpa.g.sc8.23, Cpa.g.sc126.34, Cpa.g.sc43.157, Cpa.g.sc18.178, Cpa.g.sc115.21, Cpa.g.sc8.236, Cpa.g.sc7.74, Cpa.g.sc12.49, Cpa.g.sc138.31, Cpa.g.sc12.51, Cpa.g.sc3.426

Nucleus (68):
Cpa.g.c31444.1, Cpa.g.c33664.1, Cpa.g.c40702, Cpa.g.c44012, Cpa.g.c44085, Cpa.g.sc10.109, Cpa.g.sc108.68, Cpa.g.sc108.69, Cpa.g.sc111.40, Cpa.g.sc117.32, Cpa.g.sc119.15, Cpa.g.sc119.16, Cpa.g.sc119.18, Cpa.g.sc119.54, Cpa.g.sc120.38, Cpa.g.sc120.53, Cpa.g.sc120.59, Cpa.g.sc1278.2, Cpa.g.sc146.46, Cpa.g.sc151.53, Cpa.g.sc156.17, Cpa.g.sc162.43, Cpa.g.sc162.46, Cpa.g.sc169.27, Cpa.g.sc169.28,
Cpa.g.sc1732.1, Cpa.g.sc18.79, Cpa.g.sc182.8, Cpa.g.sc19.181, Cpa.g.sc196.3, Cpa.g.sc198.14, Cpa.g.sc199.14, Cpa.g.sc2.194, Cpa.g.sc2.431, Cpa.g.sc2.93, Cpa.g.sc21.217, Cpa.g.sc211.12, Cpa.g.sc2198.1, Cpa.g.sc22.4, Cpa.g.sc22.5, Cpa.g.sc3.105, Cpa.g.sc33.124, Cpa.g.sc33.146, Cpa.g.sc33.148, Cpa.g.sc33.197, Cpa.g.sc37.114, Cpa.g.sc37.187, Cpa.g.sc37.188, Cpa.g.sc370.5, Cpa.g.sc39.49,
Cpa.g.sc39.74, Cpa.g.sc391.2, Cpa.g.sc391.3, Cpa.g.sc427.2, Cpa.g.sc43.12, Cpa.g.sc43.74, Cpa.g.sc46.114, Cpa.g.sc48.134, Cpa.g.sc48.177, Cpa.g.sc50.133, Cpa.g.sc589.4, Cpa.g.sc70.26, Cpa.g.sc7210.1, Cpa.g.sc75.65, Cpa.g.sc776.4, Cpa.g.sc776.5, Cpa.g.sc79.62, Cpa.g.sc9.100

Plasmodesmata intercellular trafficking (2):
Cpa.g.sc3.232, Cpa.g.sc861.1

MapMan bin: Protein translocation
Identifier: 23
Child terms with annotated genes: Protein translocation > chloroplast (45); Protein translocation > mitochondrion (28); Protein translocation > endoplasmic reticulum (21); Protein translocation > peroxisome (17); Protein translocation > nucleus (68); Protein translocation > plasmodesmata intercellular trafficking (2)
